# Arginine biosynthesis - Phocoena sinus (vaquita)
KEGG pathway psiu00220
Organism: Phocoena sinus (vaquita) (Eukaryotes > Animals > Mammals > Artiodactyla)
Projected from a reference pathway through KEGG orthologs, so not all of it need apply to this organism.
Class: Metabolism > Amino acid metabolism

## Urea cycle (module M00029, complete in this genome)
(1) Ammonia => Carbamoyl phosphate. 2 ATP + Ammonia + CO2 + H2O <=> 2 ADP + Orthophosphate + Carbamoyl phosphate (R00149, EC 6.3.4.16). Catalysed by carbamoyl-phosphate synthase (ammonia): CPS1 (116756616).
(2) Carbamoyl phosphate + L-Ornithine => L-Citrulline. Carbamoyl phosphate + L-Ornithine <=> Orthophosphate + L-Citrulline (R01398, EC 2.1.3.3). Catalysed by ornithine carbamoyltransferase: OTC (116747638).
(3) L-Citrulline + L-Aspartate => N-(L-Arginino)succinate. ATP + L-Citrulline + L-Aspartate <=> AMP + Diphosphate + N-(L-Arginino)succinate (R01954, EC 6.3.4.5). Catalysed by argininosuccinate synthase: ASS1 (116755865).
(4) N-(L-Arginino)succinate => L-Arginine + Fumarate. N-(L-Arginino)succinate <=> Fumarate + L-Arginine (R01086, EC 4.3.2.1). Catalysed by argininosuccinate lyase: ASL (116739765).
(5) L-Arginine => L-Ornithine + Urea. L-Arginine + H2O <=> L-Ornithine + Urea (R00551, EC 3.5.3.1). Catalysed by arginase: ARG2 (116748689), ARG1 (116763405).

## Ornithine-ammonia cycle (module M00978, partly present)
(1) Ammonia => L-Glutamine. ATP + L-Glutamate + Ammonia <=> ADP + Orthophosphate + L-Glutamine (R00253, EC 6.3.1.2). Catalysed by glutamine synthetase: GLUL (116752767).
(2) L-Glutamine => Carbamoyl phosphate. 2 ATP + L-Glutamine + HCO3- + H2O <=> 2 ADP + Orthophosphate + L-Glutamate + Carbamoyl phosphate (R00575, EC 6.3.5.5). Catalysed by carbamoyl-phosphate synthase / aspartate carbamoyltransferase / dihydroorotase: CAD (116764433).
(3) Carbamoyl phosphate => L-Citrulline. Reaction R01398 (OTC), as in step 2 of module M00029.
(4) L-Citrulline => N-(L-Arginino)succinate. Reaction R01954 (ASS1), as in step 3 of module M00029.
(5) N-(L-Arginino)succinate => L-Arginine. Reaction R01086 (ASL), as in step 4 of module M00029.
(6) L-Arginine => CO2 + Ammonia. Reaction R13308. No gene is listed for this step.

## Further reactions
* L-Glutamate => N-Acetyl-L-glutamate. Acetyl-CoA + L-Glutamate <=> CoA + N-Acetyl-L-glutamate (R00259, EC 2.3.1.1). Catalysed by N-acetylglutamate synthase: NAGS (116746285).
* N-Acetylornithine => L-Ornithine. N-Acetylornithine + H2O <=> Acetate + L-Ornithine (R00669, EC 3.5.1.14). Catalysed by aminoacylase: ACY1 (116762264).
* L-Glutamate <=> Ammonia. L-Glutamate + NAD+ + H2O <=> 2-Oxoglutarate + Ammonia + NADH + H+ (R00243, EC 1.4.1.3). Catalysed by glutamate dehydrogenase (NAD(P)+): GLUD1 (116741385), 116757690.
* L-Glutamate <=> Ammonia. L-Glutamate + NADP+ + H2O <=> 2-Oxoglutarate + Ammonia + NADPH + H+ (R00248, EC 1.4.1.3). Catalysed by glutamate dehydrogenase (NAD(P)+): GLUD1, 116757690.
* L-Arginine <=> L-Citrulline. 2 L-Arginine + 4 Oxygen + 3 NADPH + 3 H+ <=> 2 Nitric oxide + 2 L-Citrulline + 3 NADP+ + 4 H2O (R00557, EC 1.14.13.39). Catalysed by nitric-oxide synthase, brain: NOS1 (116738822); nitric-oxide synthase, inducible: NOS2 (116745263); nitric-oxide synthase, endothelial: NOS3 (116759107).
* L-Glutamine => Ammonia. L-Glutamine + H2O <=> L-Glutamate + Ammonia (R00256, EC 3.5.1.2, 6.3.5.5). Catalysed by glutaminase: GLS (116757190), GLS2 (116760953); carbamoyl-phosphate synthase / aspartate carbamoyltransferase / dihydroorotase: CAD.
* 2-Oxoglutarate => L-Glutamate. L-Alanine + 2-Oxoglutarate <=> Pyruvate + L-Glutamate (R00258, EC 2.6.1.2). Catalysed by alanine transaminase: 116742301, GPT2 (116744310).
* 2-Oxoglutarate => L-Glutamate. L-Aspartate + 2-Oxoglutarate <=> Oxaloacetate + L-Glutamate (R00355, EC 2.6.1.1). Catalysed by aspartate aminotransferase, cytoplasmic: GOT1 (116741532), GOT1L1 (116746847); aspartate aminotransferase, mitochondrial: GOT2 (116744462).

## Modules complete in this genome
* Urea cycle (M00029)
* Arginine biosynthesis, ornithine => arginine (M00844)
